Ribosome biogenesis in eukaryotes - Streptomyces profundus
KEGG pathway sprf03008
Organism: Streptomyces profundus (Prokaryotes > Bacteria > Actinomycetota > Streptomyces)
The steps and any description are KEGG's general ones. This genome's genes are matched to them by orthology.
Class: Genetic Information Processing > Translation

[Genes]
- rnc (K4G22_23890): (GenBank) ribonuclease III [K03685; EC 3.1.26.3]
- orn (K4G22_08740): (GenBank) oligoribonuclease [K13288; EC 3.1.-.-]
